# Andreesenella formicacetica DSM 92

Carbohydrate-active enzymes of this genome, by CAZy family (locus or protein name [GenBank protein]).
Taxonomy ID: 1497
Lineage: cellular organisms; Bacteria; Bacillati; Bacillota; Clostridia; Peptostreptococcales; Natronincolaceae; Andreesenella
Glycoside Hydrolases (GH) in 16 proteins; GlycosylTransferases (GT) in 33 proteins; Carbohydrate Esterases (CE) in 8 proteins; Auxiliary Activitys (AA) in 1 proteins; Carbohydrate-Binding Modules (CBM) in 15 proteins

GH3 (1): CLFO_11180 (YbbD) [ARE86787.1]
GH18 (3): CLFO_05540 (YdhD) [ARE86232.1]; CLFO_30800 (Yaah_3) [ARE88674.1]; CLFO_16960 (Chia1_2) [ARE87297.1]
GH23 (2): CLFO_17110 (Slt_2) [ARE87312.1]; CLFO_15340 (Slt_1) [ARE87147.1]
GH26 (1): CLFO_15890 (CelH) [ARE87201.1]
GH28 (1): CLFO_07670 (PgL) [ARE86445.1]
GH77 (1): CLFO_37120 (MalQ) [ARE89305.1]
GH105 (1): CLFO_07630 (YteR) [ARE86441.1]
GHnc (1): CLFO_20970 (Cwlc_2) [ARE87697.1]
GT2 (11): CLFO_18670 [ARE87467.1]; CLFO_32120 [ARE88806.1]; CLFO_28380 (KfoC) [ARE88435.1]; CLFO_41700 (IcaA) [ARE89689.1]; CLFO_01490 (WbbL) [ARE85833.1]; CLFO_02910 (EpsE) [ARE85975.1]; CLFO_28370 [ARE88434.1]; CLFO_01460 (PgaC) [ARE85830.1]; CLFO_19910 (Gpgs_1) [ARE87591.1]; CLFO_18740 (EpsH) [ARE87474.1]; CLFO_01580 (CsbB) [ARE85842.1]
GT4 (6): CLFO_24700 [ARE88069.1]; CLFO_01450 (Tuah_2) [ARE85829.1]; CLFO_02300 (PglJ) [ARE85914.1]; CLFO_02260 (PglA) [ARE85910.1]; CLFO_18640 [ARE87464.1]; CLFO_02280 (KanF) [ARE85912.1]
GT4+GT2 (1): CLFO_01440 (Tuah_1) [ARE85828.1]
GT5 (1): CLFO_37030 (GlgA) [ARE89296.1]
GT26 (1): CLFO_36350 (TagA) [ARE89228.1]
GT28 (1): CLFO_23830 (MurG) [ARE87982.1]
GT35 (1): CLFO_37020 (GlgP) [ARE89295.1]
GT51 (1): CLFO_16230 (PbpF) [ARE87224.1]
GT84+GH189+GH94 (1): CLFO_05490 (ChbP) [ARE86227.1]
GT116 (1): CLFO_18750 (fragment) [ARE87475.1]
GT119 (4): CLFO_23840 (Ftsw_2) [ARE87983.1]; CLFO_08800 (MrdB) [ARE86556.1]; CLFO_01870 (Ftsw_1) [ARE85871.1]; CLFO_33400 (Ftsw_3) [ARE88934.1]
GTnc (3): CLFO_03020 (PseG) [ARE85986.1]; CLFO_18630 (Tuah_3) [ARE87463.1]; CLFO_22200 (Gpgs_2) [ARE87820.1]
CE4 (7): CLFO_17020 (Pgda_3) [ARE87303.1]; CLFO_33920 (Pgda_4) [ARE88986.1]; CLFO_05590 (Pgda_1) [ARE86237.1]; CLFO_22070 (PdaA) [ARE87807.1]; CLFO_09320 (Pgda_2) [ARE86608.1]; CLFO_23420 [ARE87942.1]; CLFO_34260 (Pgda_5) [ARE89020.1]
AA18 (1): CLFO_14170 [ARE87032.1]
CBM32 (1): CLFO_30330 [ARE88627.1]
CBM34+GH13 (1): CLFO_37010 (ApU) [ARE89294.1]
CBM48+GH13 (1): CLFO_37060 (GlgB) [ARE89299.1]
CBM50 (5): CLFO_40930 [ARE89612.1]; CLFO_42680 (Mepm_3) [ARE89787.1]; CLFO_10080 (Sleb_2) [ARE86682.1]; CLFO_21110 [ARE87711.1]; CLFO_33850 [ARE88979.1]
CBM50+CBM50 (2): CLFO_31550 [ARE88749.1]; CLFO_28900 (Yaah_2) [ARE88487.1]
CBM50+CBM50+CBM50 (2): CLFO_19030 [ARE87503.1]; CLFO_39600 [ARE89482.1]
CBM50+CBM50+CBM50+CBM50 (1): CLFO_36260 (CwlS) [ARE89219.1]
CBM50+CBM50+CBM50+CE4 (1): CLFO_39380 (Pgda_6) [ARE89460.1]
CBM50+GH18 (1): CLFO_27610 (Yaah_1) [ARE88359.1]